Glycine biosynthesis in Goekera deserti

Class: Amino-acid biosynthesis. Proteins placed by automatic annotation (unreviewed entries).

Sub-pathway: glycine from L-serine
Step 1 of 1: glycine hydroxymethyltransferase (EC 2.1.2.1). Genes: glyA (G1H19_05500, A0A7K3WD76)
  (6R)-5,10-methylene-5,6,7,8-tetrahydrofolate + glycine + H2O = (6S)-5,6,7,8-tetrahydrofolate + L-serine [RHEA:15481]
